Galactose metabolism - Alkalimarinus alittae
KEGG pathway alkm00052
Organism: Alkalimarinus alittae (Prokaryotes > Bacteria > other Gammaproteobacteria > Alkalimarinus)
The steps and any description are KEGG's general ones. This genome's genes are matched to them by orthology.
Class: Metabolism > Carbohydrate metabolism

Reactions:
- UDP-alpha-D-galactose <=> UDP-glucose. UDP-glucose <=> UDP-alpha-D-galactose (R00291, EC 5.1.3.2). Catalysed by UDP-glucose 4-epimerase: galE (NKI27_07565).
- D-Tagatose 6-phosphate <=> D-Tagatose 1,6-bisphosphate. D-Tagatose 6-phosphate + ATP <=> D-Tagatose 1,6-bisphosphate + ADP (R03236, EC 2.7.1.11). Catalysed by ATP-dependent phosphofructokinase / diphosphate-dependent phosphofructokinase: NKI27_15490.
- D-Glucose 1-phosphate <=> UDP-glucose. UTP + D-Glucose 1-phosphate <=> Diphosphate + UDP-glucose (R00289, EC 2.7.7.9). Catalysed by UTP--glucose-1-phosphate uridylyltransferase: galU (NKI27_07940).
- D-Glucose 1-phosphate <=> alpha-D-Glucose 6-phosphate (R00959, EC 5.4.2.2). Catalysed by phosphoglucomutase: pgm (NKI27_18495); phosphomannomutase / phosphoglucomutase: NKI27_16940.
